# Secondary metabolism > terpenoids > carotenoid biosynthesis > carotenes > lycopene epsilon cyclase (LCY-e)

Organism: Spirodela polyrhiza
Source: MapMan bin assignment (PLAZA 5.0)

Genes assigned to this bin (1):
- Spipo21G0023300

Identifier: 9.1.6.1.5
Parent bin: Secondary metabolism > terpenoids > carotenoid biosynthesis > carotenes
